Organism: Fibrobacter intestinalis. Proteins placed by automatic annotation (unreviewed entries).

Member: dTDP-4-dehydrorhamnose 3,5-epimerase (EC 5.1.3.13). Genes: SAMN05720469_11631 (A0A1M6V0P1)
  dTDP-4-dehydro-6-deoxy-alpha-D-glucose = dTDP-4-dehydro-beta-L-rhamnose [RHEA:16969]
Member: dTDP-4-dehydrorhamnose reductase (EC 1.1.1.133). Genes: SAMN05720469_103157 (A0A1M6R9D0)
  dTDP-beta-L-rhamnose + NADP(+) = dTDP-4-dehydro-beta-L-rhamnose + NADPH + H(+) [RHEA:21796]

Pathway: dTDP-L-rhamnose biosynthesis (carbohydrate biosynthesis) in Fibrobacter intestinalis.
